Organism: Solanum tuberosum
Source: MapMan bin assignment (Mercator4 v7, UniTato)

Genes assigned to this bin (1):
- Soltu.DM.05G018670

MapMan bin: Vesicle trafficking > vesicle tethering > HOPS/CORVET tethering complexes > CORVET-specific component *(VPS8)
Identifier: 22.7.9.8
Parent bin: Vesicle trafficking > vesicle tethering > HOPS/CORVET tethering complexes
